Nucleotide excision repair - Raoultibacter timonensis
KEGG pathway rts03420
Organism: Raoultibacter timonensis (Prokaryotes > Bacteria > Actinomycetota > Raoultibacter)
Projected from a reference pathway through KEGG orthologs, so not all of it need apply to this organism.
Class: Genetic Information Processing > Replication and repair

## Genes
- mfd (CE91St31_14150): transcription-repair-coupling factor [K03723; EC 5.6.2.4]
- uvrA_2 (CE91St31_16160): UvrABC system protein A [K03701]
- uvrA_3 (CE91St31_24900): excinuclease ABC subunit A [K03701]
- uvrB (CE91St31_26310): UvrABC system protein B [K03702]
- uvrC (CE91St31_16230): UvrABC system protein C [K03703]
- CE91St31_16940: DNA helicase [K03657; EC 5.6.2.4]
- CE91St31_16980: DNA helicase [K03657; EC 5.6.2.4]
- CE91St31_23010: DNA helicase [K03657; EC 5.6.2.4]
- polA (CE91St31_13560): DNA polymerase [K02335; EC 2.7.7.7]
- ligA (CE91St31_10560): DNA ligase [K01972; EC 6.5.1.2]
